Clusters of the STRING functional association network
Organism: Mediterraneibacter torques

Mixed, incl. Chromatin remodeling, and PrgI family protein: CUQ80824.1, CUQ89590.1, CUQ92129.1, CUQ92136.1, CUQ92146.1, CUQ92149.1, CUQ92176.1, CUQ92217.1
Dimethylallyl diphosphate metabolic process, and Bile acid metabolic process: rpsA, ispH, cmk, CUQ88565.1, murR_2
Mixed, incl. Protein secretion, and AAA-like domain: CUQ86688.1, CUQ86691.1, CUQ89552.1, CUQ89556.1, CUQ89560.1, CUQ89564.1
Mostly uncharacterized, incl. PrgI family protein, and Helicase HerA, central domain: CUQ80818.1, CUQ80822.1, CUQ89847.1, CUQ89852.1, CUQ89856.1, CUQ89860.1, CUQ89864.1, CUQ89868.1, CUQ89872.1, CUQ89874.1, CUQ89878.1
Mixed, incl. PrgI family protein, and Helicase HerA, central domain: CUQ89847.1, CUQ89852.1, CUQ89856.1, CUQ89864.1, CUQ89868.1
Mixed, incl. Replication initiator protein A (RepA) N-terminus, and Single-strand binding protein family: CUQ83155.1, CUQ83160.1, CUQ83162.1, CUQ83166.1, dnaI_2, CUQ86700.1, CUQ86705.1, CUQ86710.1, ssb_2, CUQ86719.1, CUQ86724.1, parB_3, soj_4, CUQ86736.1, iap_3, CUQ89574.1, CUQ89577.1, topB_2, CUQ89582.1, CUQ89584.1, CUQ89587.1, ssbB
Mixed, incl. Replication initiator protein A (RepA) N-terminus, and Bacterial DNA topoisomeraes I ATP-binding domain: CUQ83155.1, CUQ83160.1, CUQ83162.1, CUQ83166.1, iap_3, CUQ89574.1, CUQ89577.1, topB_2, CUQ89582.1, CUQ89584.1, CUQ89587.1
Mixed, incl. Bacterial DNA topoisomeraes I ATP-binding domain, and Peptidase family M23: iap_3, CUQ89574.1, CUQ89577.1, topB_2, CUQ89582.1, CUQ89587.1
Mixed, incl. Single-stranded DNA-binding protein, and Replication initiator A, N-terminal: dnaI_2, CUQ86700.1, CUQ86705.1, CUQ86710.1, ssb_2, CUQ86719.1, CUQ86724.1, parB_3, soj_4, CUQ86736.1, ssbB
Mixed, incl. Replication initiator A, N-terminal, and DNA strand elongation: dnaI_2, CUQ86700.1, CUQ86705.1, CUQ86710.1, CUQ86719.1, CUQ86724.1
Mixed, incl. ParB-like nuclease domain, and AAA domain: soj_1, noc_1, CUQ83142.1, CUQ83146.1, CUQ83151.1
Mixed, incl. Cellular modified amino acid catabolic process, and Pfam phage integrase family: CUQ89725.1, CUQ89729.1, CUQ89734.1, CUQ89743.1, CUQ89747.1, banIM, CUQ89755.1, CUQ89760.1, CUQ89765.1, CUQ89769.1, CUQ89787.1, CUQ89792.1, CUQ89795.1, yhdJ_1, CUQ89804.1, CUQ89809.1, CUQ89814.1, CUQ89819.1, CUQ89824.1, CUQ89828.1, CUQ89833.1, CUQ89837.1, CUQ90036.1, xerD_2, xerC_3, CUQ90057.1, CUQ90061.1, CUQ90066.1, CUQ90312.1, CUQ90316.1, xerC_4, xerD_3, CUQ90331.1, CUQ90401.1, CUQ90409.1, CUQ90411.1, CUQ90413.1, CUQ90415.1, CUQ90417.1, CUQ90420.1, CUQ90422.1, yhdJ_2, CUQ90428.1, CUQ90431.1, metK_3, CUQ90437.1, CUQ90440.1, CUQ90443.1, hhaIM, CUQ90448.1, CUQ90451.1, CUQ90457.1, CUQ90459.1, CUQ90461.1
Mixed, incl. Cellular modified amino acid catabolic process, and Pfam phage integrase family: CUQ89747.1, banIM, CUQ89755.1, CUQ89760.1, CUQ89765.1, CUQ89769.1, CUQ89787.1, CUQ89792.1, CUQ89795.1, yhdJ_1, CUQ89804.1, CUQ89809.1, CUQ89814.1, CUQ89819.1, CUQ89824.1, CUQ89828.1, CUQ89833.1, CUQ89837.1, CUQ90036.1, xerD_2, xerC_3, CUQ90057.1, CUQ90061.1, CUQ90066.1, CUQ90312.1, CUQ90316.1, xerC_4, xerD_3, CUQ90331.1, CUQ90401.1, CUQ90409.1, CUQ90411.1, CUQ90413.1, CUQ90415.1, CUQ90417.1, CUQ90420.1, CUQ90422.1, yhdJ_2, CUQ90428.1, CUQ90431.1, metK_3, CUQ90437.1, CUQ90440.1, CUQ90443.1, hhaIM, CUQ90448.1
Mixed, incl. Pfam phage integrase family, and Defense response: CUQ89747.1, banIM, CUQ89755.1, CUQ89760.1, CUQ89765.1, CUQ89769.1, CUQ89787.1, CUQ89792.1, CUQ89795.1, yhdJ_1, CUQ89804.1, CUQ89814.1, CUQ89819.1, CUQ89824.1, CUQ89828.1, CUQ90036.1, xerD_2, xerC_3, CUQ90057.1, CUQ90061.1, CUQ90066.1, CUQ90312.1, CUQ90316.1, xerC_4, xerD_3, CUQ90331.1, CUQ90401.1, CUQ90413.1, CUQ90415.1, CUQ90417.1, CUQ90420.1, yhdJ_2, CUQ90428.1, CUQ90431.1, CUQ90437.1, CUQ90440.1, CUQ90443.1, hhaIM, CUQ90448.1
Mixed, incl. Defense response, and Cellular modified amino acid catabolic process: CUQ89747.1, banIM, CUQ89755.1, CUQ89760.1, CUQ89765.1, CUQ89769.1, CUQ89787.1, CUQ89792.1, CUQ89795.1, yhdJ_1, CUQ89804.1, CUQ89814.1, CUQ89819.1, CUQ89824.1, CUQ89828.1, CUQ90036.1, CUQ90312.1, CUQ90316.1, xerC_4, xerD_3, CUQ90331.1, CUQ90401.1, CUQ90413.1, CUQ90415.1, CUQ90417.1, CUQ90420.1, yhdJ_2, CUQ90428.1, CUQ90431.1, CUQ90437.1, CUQ90440.1, CUQ90443.1, hhaIM, CUQ90448.1
Mixed, incl. Defense response, and Cellular modified amino acid catabolic process: CUQ89747.1, banIM, CUQ89755.1, CUQ89760.1, CUQ89765.1, CUQ89769.1, CUQ89787.1, CUQ89792.1, CUQ89795.1, yhdJ_1, CUQ89804.1, CUQ89814.1, CUQ89819.1, CUQ89824.1, CUQ89828.1, CUQ90331.1, CUQ90401.1, CUQ90413.1, CUQ90415.1, CUQ90417.1, CUQ90420.1, yhdJ_2, CUQ90428.1, CUQ90431.1, CUQ90437.1, CUQ90440.1, CUQ90443.1, hhaIM, CUQ90448.1
Mixed, incl. Defense response, and Cellular modified amino acid catabolic process: CUQ89787.1, CUQ89792.1, CUQ89795.1, yhdJ_1, CUQ89804.1, CUQ89814.1, CUQ89819.1, CUQ89824.1, CUQ89828.1, CUQ90413.1, CUQ90415.1, CUQ90417.1, CUQ90420.1, yhdJ_2, CUQ90428.1, CUQ90431.1, CUQ90437.1, CUQ90440.1, CUQ90443.1, hhaIM, CUQ90448.1
Mixed, incl. Defense response, and Cellular modified amino acid catabolic process: CUQ90413.1, CUQ90415.1, CUQ90417.1, CUQ90420.1, yhdJ_2, CUQ90428.1, CUQ90431.1, CUQ90437.1, CUQ90440.1, CUQ90443.1, hhaIM, CUQ90448.1
Mixed, incl. Toprim-like, and Defense response: CUQ90413.1, CUQ90415.1, CUQ90417.1, CUQ90420.1, yhdJ_2, CUQ90428.1, CUQ90431.1
Mixed, incl. HUH conjugative element mobility domain, and DNA biosynthetic process: CUQ89804.1, CUQ89814.1, CUQ89819.1, CUQ89824.1, CUQ89828.1
Mixed, incl. AIG2-like family, and Putative amidoligase enzyme: CUQ89747.1, banIM, CUQ89755.1, CUQ89760.1, CUQ89765.1, CUQ89769.1
Pfam phage integrase family: xerD_2, xerC_3, CUQ90057.1, CUQ90061.1, CUQ90066.1
Mostly uncharacterized, incl. Protein dimerization activity, and Tetrapyrrole binding: CUQ85760.1, CUQ87736.1, CUQ87796.1, CUQ87799.1, CUQ87803.1, CUQ87808.1, spo0A_2, srrA_4, mntR_3, CUQ90343.1, msbA_3, CUQ90352.1, ybaN_2, yusV_1, feuC, isdE, CUQ90375.1, CUQ90379.1, CUQ90383.1, CUQ90387.1, CUQ90391.1, CUQ90393.1, CUQ90395.1, CUQ90398.1, CUQ90404.1, CUQ90406.1, CUQ92132.1, yhdJ_3, CUQ92143.1, CUQ92152.1, CUQ92155.1, rnhA_2, CUQ92160.1, CUQ92161.1, CUQ92164.1, CUQ92167.1, iap_4, CUQ92173.1, spoVG_2
Mostly uncharacterized, incl. Protein dimerization activity, and Tetrapyrrole binding: CUQ85760.1, CUQ87736.1, CUQ87796.1, CUQ87799.1, CUQ87803.1, CUQ87808.1, spo0A_2, srrA_4, mntR_3, CUQ90343.1, msbA_3, CUQ90352.1, ybaN_2, yusV_1, feuC, isdE, CUQ90375.1, CUQ90379.1, CUQ90383.1, CUQ90387.1, CUQ90391.1, CUQ90393.1, CUQ90395.1, CUQ90398.1, CUQ90404.1, CUQ90406.1, CUQ92161.1, CUQ92164.1, CUQ92167.1, iap_4, CUQ92173.1, spoVG_2
Mixed, incl. Protein dimerization activity, and Tetrapyrrole binding: srrA_4, mntR_3, CUQ90343.1, msbA_3, CUQ90352.1, ybaN_2, yusV_1, feuC, isdE, CUQ90375.1, CUQ90379.1, CUQ90383.1, CUQ90387.1, CUQ90391.1, CUQ90393.1, CUQ90395.1, CUQ90398.1, CUQ90404.1, CUQ90406.1
Mixed, incl. Tetrapyrrole binding, and FecCD transport family: srrA_4, mntR_3, CUQ90343.1, msbA_3, CUQ90352.1, ybaN_2, yusV_1, feuC, isdE, CUQ90375.1, CUQ90379.1
Mixed, incl. Heme binding, and FecCD transport family: yusV_1, feuC, isdE, CUQ90375.1, CUQ90379.1
Mixed, incl. Iron dependent repressor, metal binding and dimerisation domain, and Response to iron ion: CUQ90387.1, CUQ90391.1, CUQ90393.1, CUQ90395.1, CUQ90398.1
Mixed, incl. Ribosome assembly, and NAD biosynthetic process: ybeB, CUQ88247.1, nadD, yhbY, obg, CUQ88272.1, ybaK, rng, CUQ88295.1, CUQ88298.1, pnp
Mostly uncharacterized, incl. SpoVG, and Alpha/beta hydrolase fold: CUQ85760.1, CUQ87736.1, CUQ87796.1, CUQ87799.1, CUQ87803.1, CUQ87808.1, spo0A_2, CUQ92161.1, CUQ92164.1, CUQ92167.1, iap_4, CUQ92173.1, spoVG_2
Mixed, incl. SpoVG, and Alpha/beta hydrolase fold: CUQ85760.1, CUQ87736.1, CUQ92161.1, CUQ92164.1, CUQ92167.1, iap_4, CUQ92173.1, spoVG_2
Ribosome assembly, and NAD biosynthetic process: ybeB, CUQ88247.1, nadD, yhbY, obg
Mixed, incl. Calcium ion binding, and Helix-turn-helix XRE-family like proteins: CUQ87796.1, CUQ87799.1, CUQ87803.1, CUQ87808.1, spo0A_2
Mixed, incl. Cell aggregation, and RadC-like JAB domain: CUQ92132.1, yhdJ_3, CUQ92143.1, CUQ92152.1, CUQ92155.1, rnhA_2, CUQ92160.1
Mixed, incl. FMN-binding, and ParB-like nuclease domain: CUQ81185.1, CUQ83895.1, CUQ84057.1, CUQ84061.1, CUQ84099.1, CUQ84109.1, CUQ84114.1, CUQ84119.1, CUQ84123.1, parB_2, soj_3, noc_2, cph2_2, CUQ92421.1, ubiB, CUQ92429.1, CUQ92432.1, CUQ92435.1, yccM_2, CUQ92439.1, CUQ92441.1, CUQ92443.1
Mixed, incl. ParB-like nuclease domain, and Diguanylate cyclase: CUQ83895.1, CUQ84057.1, CUQ84061.1, CUQ84099.1, CUQ84109.1, CUQ84114.1, CUQ84119.1, CUQ84123.1, parB_2, soj_3, noc_2, cph2_2, CUQ92443.1
Mixed, incl. ParB-like nuclease domain, and Replication initiator protein A (RepA) N-terminus: CUQ84114.1, CUQ84119.1, CUQ84123.1, parB_2, soj_3, noc_2
Mixed, incl. Diguanylate cyclase, and IrrE N-terminal-like domain: CUQ83895.1, CUQ84057.1, CUQ84061.1, cph2_2, CUQ92443.1
Mixed, incl. FMN-binding, and NusG domain II: CUQ92429.1, CUQ92432.1, CUQ92435.1, yccM_2, CUQ92439.1, CUQ92441.1
Mostly uncharacterized, incl. Resolvase, N terminal domain, and DNA integration: mgrA, CUQ80460.1, CUQ80463.1, CUQ81084.1, CUQ81088.1, CUQ81905.1, CUQ83677.1, CUQ83682.1, CUQ83687.1, CUQ83692.1, CUQ83697.1, xerD_1, CUQ83707.1, CUQ83711.1, CUQ83716.1, CUQ83720.1, CUQ83725.1, sinR_1, CUQ83733.1, CUQ83738.1, CUQ83743.1, CUQ83748.1, CUQ83752.1, mta, CUQ84425.1, mepA_8, CUQ84433.1, Int-Tn_3, CUQ85054.1, creC, arlR, CUQ85068.1, CUQ85073.1, ybhF_4, CUQ85082.1, CUQ85086.1, CUQ85442.1, CUQ85447.1, CUQ85452.1, CUQ85457.1, CUQ85462.1, CUQ91678.1, CUQ92528.1, CUQ92534.1, CUQ92538.1, CUQ92967.1
